One subsystem of EMBL GEMs Clostridium algidicarnis B3, a genome-scale metabolic model of Clostridium algidicarnis B3: 6 reactions and 5 genes.
The model file names no subsystems; reactions are grouped by the subsystem or pathway that their identifiers have in BiGG, VMH, KEGG or MetaCyc, so a group may be only a fragment of its pathway.

reaction | equation | compartment | EC | gene rule | PMID
Allantoinase | Allantoin + H2O → Allantoate + H+ | cytosol | 3.5.2.5 | iadA [WP_029451344_1] | -
Carbamate kinase | ATP + CO2 + Ammonium ⇌ ADP + Carbamoyl phosphate + 2 H+ | cytosol | 2.7.2.2 | arcC [WP_029453364_1] | -
Nitrate reductase (Menaquinol-8) (periplasm) | Menaquinol 8 [cytosol] + Nitrate [periplasm] → Menaquinone 8 [cytosol] + H2O [periplasm] + Nitrite [periplasm] | several | 1.7.99.4 | - | -
Nitric oxide reductase (rubredoxin) | 2 H+ + 2 Nitric oxide + 2 Rubredoxin reduced → H2O + Nitrous oxide + 2 Rubredoxin oxidized | cytosol | - | BV55_RS0107435 [WP_029452203_1] and rd [WP_084170546_1] | -
Nitrous oxide reductase (nadh) | H+ + Nitrous oxide + NADH → H2O + NAD+ + Nitrogen | cytosol | 1.7.99.6 | hcp [WP_084170548_1] | -
Ureidoglycolate hydrolase | 2 H+ + H2O + (-)-Ureidoglycolate → CO2 + Glyoxylate + 2 Ammonium | cytosol | 3.5.3.19 | - | -

Genes: iadA, arcC, hcp, BV55_RS0107435, rd

Subsystem: Nitrogen metabolism